SRR22360831_bin.6 (ParkinsonLab/Chicken_microbiome): L-leucine biosynthesis
Organism: Candidatus Gallimonas intestinigallinarum
4 reactions and 2 genes.

1. (2R,3S)-3-methylmalate:NAD+ oxidoreductase (rxn00735_c0), EC 1.1.1.85
   NAD + D-erythro-3-Methylmalate => CO2 + NADH + 2-Oxobutyrate  (cytosol)
   Genes: k141_75476_225_1310

2. acetyl-CoA:3-methyl-2-oxobutanoate C-acetyltransferase (thioester-hydrolysing, carboxymethyl-forming) (rxn00902_c0), EC 2.3.3.13, 4.1.3.12
   H2O + Acetyl-CoA + 3-Methyl-2-oxobutanoate => H+ + CoA + 2-Isopropylmalate  (cytosol)
   Genes: k141_90340_1_1278

3. 3-Isopropylmalate:NAD+ oxidoreductase (rxn03062_c0), EC 1.1.1.85
   NAD + 3-Isopropylmalate <=> H+ + NADH + 2-isopropyl-3-oxosuccinate  (cytosol)
   Genes: k141_75476_225_1310

4. 3-isopropylmalate dehydrogenase (rxn11245_c0), EC 1.1.1.85
   NAD + 3-Isopropylmalate => CO2 + NADH + 4MOP  (cytosol)
   Genes: k141_75476_225_1310

Genes: k141_75476_225_1310, k141_90340_1_1278